Calvin-Benson-Bassham cycle in Hypericibacter adhaerens
Subsystem of Hypericibacter-adhaerens (paromita98/RECONSTRUCTION-OF-GENOME-SCALE-METABOLIC-MODEL), a genome-scale metabolic model of Hypericibacter adhaerens. It holds 25 reactions and 5 genes.

reaction | equation | compartment | EC | gene rule | PMID
rxn00018_c0: 3-phospho-D-glycerate carboxy-lyase (dimerizing; D-ribulose-1,5-bisphosphate-forming) | H2O + CO2 + D-Ribulose 1,5-bisphosphate -> 2 H+ + 2 3-Phosphoglycerate | cytosol | 4.1.1.39 | - | -
rxn01100_c0: ATP:3-phospho-D-glycerate 1-phosphotransferase | 3-Phosphoglycerate + ATP <-> ADP + 1,3-Bisphospho-D-glycerate | cytosol | 2.7.2.3 | NZ_CP042582_1_5305672_5304482 | -
rxn00549_c0: D-Fructose-1,6-bisphosphate 1-phosphohydrolase | H2O + D-fructose-1,6-bisphosphate -> Phosphate + D-fructose-6-phosphate | cytosol | 3.1.3.11 | NZ_CP042582_1_2937500_2936559 | -
rxn00785_c0: D-Fructose 6-phosphate:D-glyceraldehyde-3-phosphate glycolaldehyde transferase | D-fructose-6-phosphate + Glyceraldehyde3-phosphate <-> D-Xylulose5-phosphate + D-Erythrose4-phosphate | cytosol | 2.2.1.1 | NZ_CP042582_1_4390908_4392818 | -
rxn01116_c0: D-Ribulose-5-phosphate 3-epimerase | D-Ribulose5-phosphate <-> D-Xylulose5-phosphate | cytosol | 5.1.3.1 | NZ_CP042582_1_5723529_5722855 | -
rxn01200_c0: Sedoheptulose-7-phosphate:D-glyceraldehyde-3-phosphate glycolaldehyde transferase | Glyceraldehyde3-phosphate + Sedoheptulose7-phosphate <-> ribose-5-phosphate + D-Xylulose5-phosphate | cytosol | 2.2.1.1 | NZ_CP042582_1_4390908_4392818 | -
rxn00777_c0: D-ribose-5-phosphate aldose-ketose-isomerase | ribose-5-phosphate <-> D-Ribulose5-phosphate | cytosol | 5.3.1.6 | - | -
rxn15114_c0: D-ribose-5-phosphate aldose-ketose-isomerase | alpha-D-Ribose 5-phosphate <-> D-Ribulose5-phosphate | cytosol | 5.3.1.6 | - | -
rxn04443_c0: sedoheptulose-7-phosphate:D-glyceraldehyde-3-phosphate glycolaldehydetransferase | ribose-5-phosphate + Aminofructose 6-phosphate <-> Sedoheptulose7-phosphate + Iminoerythrose 4-phosphate | cytosol | 2.2.1.1 | NZ_CP042582_1_4390908_4392818 | -
rxn04678_c0: D-Sedoheptulose-7-phosphate:thiamin diphosphate glycolaldehydetransferase | TPP + Sedoheptulose7-phosphate <-> ribose-5-phosphate + 2-(1,2-Dihydroxyethyl)-TPP | cytosol | 2.2.1.1 | NZ_CP042582_1_4390908_4392818 | -
rxn04676_c0: D-xylulose-5-phosphate:thiamin diphosphate glycolaldehydetransferase | TPP + D-Xylulose5-phosphate <-> Glyceraldehyde3-phosphate + 2-(1,2-Dihydroxyethyl)-TPP | cytosol | 2.2.1.1 | NZ_CP042582_1_4390908_4392818 | -
rxn00747_c0: D-glyceraldehyde-3-phosphate aldose-ketose-isomerase | Glyceraldehyde3-phosphate <-> Glycerone-phosphate | cytosol | 5.3.1.1 | NZ_CP042582_1_2544143_2543394 | -
rxn00786_c0: D-fructose-1,6-bisphosphate D-glyceraldehyde-3-phosphate-lyase (glycerone-phosphate-forming) | D-fructose-1,6-bisphosphate <-> Glycerone-phosphate + Glyceraldehyde3-phosphate | cytosol | 4.1.2.13, 4.1.2.7 | - | -
rxn01334_c0: Sedoheptulose 1,7-bisphosphate D-glyceraldehyde-3-phosphate-lyase | Sedoheptulose 1,7-bisphosphate <-> Glycerone-phosphate + D-Erythrose4-phosphate | cytosol | 4.1.2.13, 4.1.2.7 | - | -
rxn01870_c0: D-Fructose 1-phosphate D-glyceraldehyde-3-phosphate-lyase | D-fructose-1-phosphate <-> Glycerone-phosphate + D-Glyceraldehyde | cytosol | 4.1.2.13, 4.1.2.7 | - | -
rxn15116_c0: beta-D-fructose-1,6-bisphosphate D-glyceraldehyde-3-phosphate-lyase (glycerone-phosphate-forming) | 1,6-di-O-phosphonato-beta-D-fructofuranose <-> Glycerone-phosphate + Glyceraldehyde3-phosphate | cytosol | 4.1.2.13, 4.1.2.7 | - | -
rxn15228_c0: Sedoheptulose-7-phosphate:D-glyceraldehyde-3-phosphate glycolaldehyde transferase | Glyceraldehyde3-phosphate + Sedoheptulose7-phosphate <-> D-Xylulose5-phosphate + alpha-D-Ribose 5-phosphate | cytosol | 2.2.1.1 | NZ_CP042582_1_4390908_4392818 | -
rxn15271_c0: beta-D-Fructose 6-phosphate:D-glyceraldehyde-3-phosphate glycolaldehyde transferase | Glyceraldehyde3-phosphate + 6-O-phosphonato-beta-D-fructofuranose <-> D-Xylulose5-phosphate + D-Erythrose4-phosphate | cytosol | 2.2.1.1 | NZ_CP042582_1_4390908_4392818 | -
rxn15630_c0: sedoheptulose-7-phosphate:D-glyceraldehyde-3-phosphate glycolaldehydetransferase | Aminofructose 6-phosphate + alpha-D-Ribose 5-phosphate <-> Sedoheptulose7-phosphate + Iminoerythrose 4-phosphate | cytosol | 2.2.1.1 | NZ_CP042582_1_4390908_4392818 | -
rxn15640_c0: D-Sedoheptulose-7-phosphate:thiamin diphosphate glycolaldehydetransferase | TPP + Sedoheptulose7-phosphate <-> 2-(1,2-Dihydroxyethyl)-TPP + alpha-D-Ribose 5-phosphate | cytosol | 2.2.1.1 | NZ_CP042582_1_4390908_4392818 | -
rxn01345_c0: Sedoheptulose 1,7-bisphosphate 1-phosphohydrolase | H2O + Sedoheptulose 1,7-bisphosphate -> Phosphate + Sedoheptulose7-phosphate | cytosol | 3.1.3.37 | NZ_CP042582_1_2937500_2936559 | -
rxn02251_c0: D-Ribulose 1,5-bisphosphate oxygenase | O2 + D-Ribulose 1,5-bisphosphate -> 2 H+ + 3-Phosphoglycerate + 2-Phosphoglycolate | cytosol | 4.1.1.39 | - | -
rxn15494_c0: beta-D-Fructose 1,6-bisphosphate 1-phosphohydrolase | H2O + 1,6-di-O-phosphonato-beta-D-fructofuranose -> Phosphate + 6-O-phosphonato-beta-D-fructofuranose | cytosol | 3.1.3.11 | NZ_CP042582_1_2937500_2936559 | -
rxn33589_c0: Fructose-bisphosphatase | H2O + 1,6-di-O-phosphonato-beta-D-fructofuranose -> Phosphate + D-fructose-6-phosphate | cytosol | 3.1.3.11 | NZ_CP042582_1_2937500_2936559 | -
rxn33862_c0: Ribulose Phosphate 3 Epimerase | L-ribulose-5-phosphate <-> L-Xylulose 5-phosphate | cytosol | 5.1.3.1 | NZ_CP042582_1_5723529_5722855 | -

Genes: NZ_CP042582_1_2937500_2936559, NZ_CP042582_1_2544143_2543394, NZ_CP042582_1_4390908_4392818, NZ_CP042582_1_5305672_5304482, NZ_CP042582_1_5723529_5722855